Heme O biosynthesis in Jiangella alba

Class: Porphyrin-containing compound metabolism. Proteins placed by automatic annotation (unreviewed entries).

Sub-pathway: heme O from protoheme
Step 1 of 1: heme o synthase (EC 2.5.1.141). Genes: ctaB (SAMN04488561_0573, A0A1H5DZN7)
  heme b + (2E,6E)-farnesyl diphosphate + H2O = Fe(II)-heme o + diphosphate [RHEA:28070]
